A KEGG organism pathway
Organism: Sagittula stellata (Prokaryotes > Bacteria > Alphaproteobacteria > Sagittula)
Derived from the reference map by orthology, which does not show that the pathway is active here.
Only part of this genome's gene assignments is listed here.

[Reactions]
  D-Glucose 1-phosphate => dTDP-glucose. dTTP + D-Glucose 1-phosphate <=> Diphosphate + dTDP-glucose (R02328, EC 2.7.7.24). Catalysed by glucose-1-phosphate thymidylyltransferase: rfbA (ABFK29_25075).
  dTDP-glucose => dTDP-4-oxo-6-deoxy-D-glucose. dTDP-glucose <=> dTDP-4-oxo-6-deoxy-D-glucose + H2O (R06513, EC 4.2.1.46). Catalysed by dTDP-glucose 4,6-dehydratase: rfbB (ABFK29_25080).

This pathway is Acarbose and validamycin biosynthesis - Sagittula stellata.
KEGG pathway sstl00525
Class: Metabolism > Biosynthesis of other secondary metabolites
